methylglyoxal degradation III

Organism: Panicum hallii
Source: PhalliiCyc enzyme list, placed on PMN pathways by enzyme name (computationally predicted pathway/genome database)

Reaction steps:
1. H+ + methylglyoxal + NADPH => hydroxyacetone + NADP+ (EC 1.1.1.21; RXN0-4281)
   enzyme: methylglyoxal reductase, encoded by Pahal.1G429400, Pahal.2G038300, Pahal.9G231400, Pahal.9G231600
2. hydroxyacetone + NADH + H+ <=> (S)-propane-1,2-diol + NAD+ (RXN-8632)
   no enzyme is linked to this step in the database

Genes (4): Pahal.1G429400, Pahal.2G038300, Pahal.9G231400, Pahal.9G231600

Identifier: PWY-5453
Pathway class: Methylglyoxal Detoxification
Linked pathways: methylglyoxal -> L-threonine degradation III (to methylglyoxal)
Evidence in the reference record: experimental

Summary (from the reference record of this pathway):
General Background

Methylglyoxal is produced in small amounts during glycolysis (via glycerone phosphate), fatty acid metabolism (via acetone), and protein metabolism (via aminoacetone). Methylglyoxal is highly toxic, most likely as a result of its interaction with protein side chains (see [PMID 10597025] for a review). There are several pathways for the detoxification of methylglyoxal, based on different enzymes that are able to convert methylglyoxal to less toxic compounds. These enzymes include glyoxalase enzymes, methylglyoxal reductases, aldose reductases, aldehyde reductases and methylglyoxal dehydrogenases.

About This Pathway

There are several pathways for the removal of methylglyoxal. In this pathway, methylglyoxal is reduced to acetol by the action of various enymes possessing L-glyceraldehyde 3-phosphate reductase activity. Most of the enzymes that have been characterized with this activity belong to the family of NADPH-dependent aldo-keto reductases (AKRs). For example, the human aldose reductase (EC 1.1.1.21) and aldehyde reductase (EC 1.1.1.2) are both capable of reducing methylglyoxal to acetol [PMID 1537826]. Other mammalian AKRs that were shown to catalyze this reaction include AKR1, AKR1A, AKR1B1, AKR7, AKR7A2 and AKR7A5 [PMID 16919, 10510318, 12123834, 12604212].

Several Escherichia coli K-12 enzymes homologous to the mammalian AKRs have also been shown to catalyze the same reaction [PMID 9095467]. Overexpression of the aldo-keto reductase AKR14A1, encoded by the yghZ gene, leads to increased resistance to methylglyoxal [PMID 12583903]. In addition, three other genes ( yeaE, dkgA, and dkgB) were shown to encode proteins with similar activities [PMID 16077126]. All four proteins were purified, and shown to catalyze the reaction in vitro, in the presence of NADPH. A similar enzyme has been identified in cyanobacteria [PMID 16804176].

A variation has been found in the Saccharomycete fungus Cyberlindnera mrakii, in which an NADH-dependent methylglyoxal reductase has been documented [Inoue92].

Prolonged incubations of Escherichia coli cell-free extracts with methylglyoxal resulted in conversion of acetol to (S)-propane-1,2-diol [PMID 16077126]. The enzyme proposed to catalyze this reaction is L-1,2-propanediol dehydrogenase / glycerol dehydrogenase [PMID 6183251, 3920199]. A similar conversion has been observed in other microorganisms, such as Thermoanaerobacterium thermosaccharolyticum [Cameron86]. In bacteria (S)-propane-1,2-diol is a dead-end metabolite and exits the cell rapidly [PMID 2644239].

The same reaction has also been observed in mammalian systems, where it is catalyzed by aldose reductase [PMID 1537826]. In mammals (S)-propane-1,2-diol is metabolized in the liver to L-lactate [PMID 1537826].
